Organism: Croceicoccus marinus. Proteins placed by automatic annotation (unreviewed entries).

Member: aldose 1-epimerase (EC 5.1.3.3). Genes: A9D14_05835 (A0A1Z1FAH1)
  alpha-D-glucose = beta-D-glucose [RHEA:10264]

Pathway: hexose metabolism (carbohydrate metabolism) in Croceicoccus marinus.
